# Lysine degradation - Pendulispora albinea
KEGG pathway palj00310
Organism: Pendulispora albinea (Prokaryotes > Bacteria > Myxococcota > Pendulispora)
The steps and any description are KEGG's general ones. This genome's genes are matched to them by orthology.
Only part of this genome's gene assignments is listed here.
Class: Metabolism > Amino acid metabolism

Reactions
- 5-Aminopentanoate <=> 5-Oxopentanoate. 5-Aminopentanoate + 2-Oxoglutarate <=> 5-Oxopentanoate + L-Glutamate (R02274, EC 2.6.1.48). Catalysed by 4-aminobutyrate aminotransferase / (S)-3-amino-2-methylpropionate transaminase / 5-aminovalerate transaminase: LZC94_43030.
- Crotonoyl-CoA => (S)-3-Hydroxybutanoyl-CoA. (S)-3-Hydroxybutanoyl-CoA <=> Crotonoyl-CoA + H2O (R03026, EC 4.2.1.17). Catalysed by 3-hydroxyacyl-CoA dehydrogenase / enoyl-CoA hydratase / 3-hydroxybutyryl-CoA epimerase: fadJ (LZC94_42045).
- (S)-3-Hydroxybutanoyl-CoA <=> Acetoacetyl-CoA. (S)-3-Hydroxybutanoyl-CoA + NAD+ <=> Acetoacetyl-CoA + NADH + H+ (R01975, EC 1.1.1.35). Catalysed by 3-hydroxyacyl-CoA dehydrogenase / enoyl-CoA hydratase / 3-hydroxybutyryl-CoA epimerase: fadJ.
- Enzyme N6-(dihydrolipoyl)lysine => Enzyme N6-(lipoyl)lysine. Enzyme N6-(dihydrolipoyl)lysine + NAD+ <=> Enzyme N6-(lipoyl)lysine + NADH + H+ (R07618, EC 1.8.1.4). Catalysed by dihydrolipoyl dehydrogenase: lpdA (LZC94_16640).
- 4-Trimethylammoniobutanal => 4-Trimethylammoniobutanoate. 4-Trimethylammoniobutanal + NAD+ + H2O <=> 4-Trimethylammoniobutanoate + NADH + H+ (R03283, EC 1.2.1.3). Catalysed by aldehyde dehydrogenase (NAD+): LZC94_26545.
